Organism: Oryza sativa ssp. japonica
Source: MapMan bin assignment (PLAZA 5.0)

Genes assigned to this bin (17):
LOC107275259 LOC107275938 LOC107276688 LOC4324079 LOC4325600 LOC4327115 LOC4331454 LOC4332446 LOC4332743 LOC4337023 LOC4338290 LOC4338398 LOC4338399 LOC4338403 LOC4340933 LOC4342396 LOC9268893

MapMan bin: Protein modification > phosphorylation > TKL protein kinase superfamily > protein kinase (CrlRLK1)
Identifier: 18.4.1.16
Parent bin: Protein modification > phosphorylation > TKL protein kinase superfamily
